Pathway: D-Amino acid metabolism - Actinomyces graevenitzii
KEGG pathway agh00470
Organism: Actinomyces graevenitzii (Prokaryotes > Bacteria > Actinomycetota > Actinomyces)
Projected from a reference pathway through KEGG orthologs, so not all of it need apply to this organism.
Class: Metabolism > Metabolism of other amino acids

Reactions:
- L-Alanine <=> D-Alanine (R00401, EC 5.1.1.1). Catalysed by alanine racemase: alr (M3I41_07455).
- D-Alanine => D-Alanyl-D-alanine. ATP + 2 D-Alanine <=> ADP + Orthophosphate + D-Alanyl-D-alanine (R01150, EC 6.3.2.4). Catalysed by D-alanine-D-alanine ligase: M3I41_05130, M3I41_09030.
- D-Glutamine => D-Glutamate. D-Glutamine + H2O <=> D-Glutamate + Ammonia (R01579, EC 3.5.1.2). Catalysed by phosphoribosylformylglycinamidine synthase subunit PurQ / glutaminase: purQ (M3I41_01200).
- D-Glutamate => UDP-N-acetylmuramoyl-L-alanyl-D-glutamate. ATP + UDP-N-acetylmuramoyl-L-alanine + D-Glutamate <=> ADP + Orthophosphate + UDP-N-acetylmuramoyl-L-alanyl-D-glutamate (R02783, EC 6.3.2.9). Catalysed by UDP-N-acetylmuramoylalanine--D-glutamate ligase: murD (M3I41_05420).
